XMP biosynthesis via de novo pathway in Citrobacter telavivensis

Class: Purine metabolism. Proteins placed by automatic annotation (unreviewed entries).

Sub-pathway: XMP from IMP
Step 1 of 1: IMP dehydrogenase (EC 1.1.1.205). Genes: guaB (GBB84_16810, A0A6L5EAW3)
  IMP + NAD(+) + H2O = XMP + NADH + H(+) [RHEA:11708]
